Dolichyl-diphosphooligosaccharide biosynthesis

Organism: Corymbia citriodora
Source: Plant Reactome R-CCI-1119573; GO: oligosaccharide biosynthetic process (GO:0009312)

Inferred computationally, by protein orthology, from the curated rice pathway; names of forms and residue numbers follow that pathway's proteins.

Part of: Carbohydrate metabolism

Steps, following the curated links (steps without a link are placed after those that make their inputs):

Step 1: mannosyl-(N-acetylglucosaminyl)2-diphosphodolichol+GDP-D-mannose->(mannosyl)2-(N-acetylglucosaminyl)2-diphosphodolichol+GDP
Inputs: mannosyl-(N-acetylglucosaminyl)2-diphosphodolichol + GDP-Man
Outputs: (mannosyl)2-(N-acetylglucosaminyl)2-diphosphodolichol + GDP
Location: cytosol
Enzyme or catalyst: Mannosyltransferase II, GDP-Man:Man(1)GlcNAc(2)-PP-Dol alpha-1,3-mannosyltransferase activity (EC 2.4.1.132)
Where:
  GDP-Man = GDP-alpha-D-mannose(2-)
  Mannosyltransferase II = any of Homologues of GPI mannosyltransferase 1 (LOC_OS03G46750.1), gene-BT93_C0153
  Homologues of GPI mannosyltransferase 1 (LOC_OS03G46750.1) = any of gene-BT93_L2075, gene-BT93_C0955
Leads to: step 2

Step 2: (mannosyl)2-(N-acetylglucosaminyl)2-diphosphodolichol+GDP-D-mannose->(mannosyl)3-(N-acetylglucosaminyl)2-diphosphodolichol+GDP
Inputs: (mannosyl)2-(N-acetylglucosaminyl)2-diphosphodolichol + GDP-Man
Outputs: (mannosyl)3-(N-acetylglucosaminyl)2-diphosphodolichol + GDP
Location: cytosol
Enzyme or catalyst: Mannosyltransferase II

Step 3: (mannosyl)6-(N-acetylglucosaminyl)2-diphosphodolichol+dolichyl beta-D-mannosyl phosphate->(mannosyl)7-(N-acetylglucosaminyl)2-diphosphodolichol+dolichyl-phosphate
Inputs: (mannosyl)6-(N-acetylglucosaminyl)2-diphosphodolichol + dolichyl beta-D-mannosyl phosphate
Outputs: (mannosyl)7-(N-acetylglucosaminyl)2-diphosphodolichol + dolichyl-phosphate
Location: cytosol
Enzyme or catalyst: Mannosyltransferase II

Step 4: (mannosyl)8-(N-acetylglucosaminyl)2-diphosphodolichol+dolichyl beta-D-mannosyl phosphate->(mannosyl)9-(N-acetylglucosaminyl)2-diphosphodolichol+dolichyl-phosphate
Inputs: (mannosyl)8-(N-acetylglucosaminyl)2-diphosphodolichol + dolichyl beta-D-mannosyl phosphate
Outputs: (mannosyl)9-(N-acetylglucosaminyl)2-diphosphodolichol + dolichyl-phosphate
Location: cytosol
Enzyme or catalyst: Mannosyltransferase II

Step 5: UDP-N-acetylglucosamine--dolichyl-phosphate N-acetylglucosaminephosphotransferase
Inputs: dolichyl-phosphate + UDP-GlcNAc
Outputs: N-acetylglucosaminyl-diphosphodolichol + UMP
Location: cytosol
Enzyme or catalyst: gene-BT93_A2020, UDP-N-acetylglucosamine-dolichyl-phosphate N-acetylglucosaminephosphotransferase activity (EC 2.7.8.15)
Where:
  UDP-GlcNAc = UDP-N-acetyl-alpha-D-glucosamine(2-)
  UMP = uridine 5'-monophosphate(2-)

Participating genes (4): gene-BT93_A2020, gene-BT93_C0153, gene-BT93_C0955, gene-BT93_L2075